Amphetamine addiction - Dipodomys ordii (Ord's kangaroo rat)
KEGG pathway dord05031
Organism: Dipodomys ordii (Ord's kangaroo rat) (Eukaryotes > Animals > Mammals > Rodents)
Projected from a reference pathway through KEGG orthologs, so not all of it need apply to this organism.
Class: Human Diseases > Substance dependence

Amphetamine is a psychostimulant drug that exerts persistent addictive effects. Most addictive drugs increase extracellular concentrations of dopamine (DA) in nucleus accumbens (NAc) and medial prefrontal cortex (mPFC), projection areas of mesocorticolimbic DA neurons and key components of the "brain reward circuit". Amphetamine achieves this elevation in extracellular levels of DA by promoting efflux from synaptic terminals. Acute administration of amphetamine induces phosphorylation of cAMP response element-binding protein (CREB) and expression of a number of immediate early genes (IEGs), such as c-fos. The IEGs is likely to initiate downstream molecular events, which may have important roles in the induction and maintenance of addictive states. Chronic exposure to amphetamine induces a unique transcription factor delta FosB, which plays an essential role in long-term adaptive changes in the brain.

Interactions and regulation (reference wiring, genes placed by orthology)
- Dopamine activates Drd1.
- Amfetamine (INN) inhibits Maoa/Maob.
- Prkca/Prkcb/Prkcg activates Slc6a3.
- Slc6a3 binds Stx1a.
- L-Glutamate activates Grin1 group (Grin1, Grin2a, Grin2b, Grin2c, Grin3a, Grin3b) and Gria1 group (Gria1, Gria2, Gria3, Gria4).
- Calcium cation binds Calml3 group (Calml3, Calml5, Calml4, Calm1, Calm2, Calml6, Calm3).
- Calml3 group activates Camk2d group (Camk2d, Camk2a, Camk2g, Camk2b, Camk4).
- Camk2d group activates Creb1 group (Creb1, Atf2, Atf4, Creb3l4, Creb3l2, Creb3l3, Creb3, Creb3l1, Creb5, Atf6b).
- Creb1 group induces expression of Pdyn, Arc and Fos.
- Amfetamine (INN) activates Th.
- Amfetamine (INN) activates Camk2a group (Camk2d, Camk2a, Camk2g, Camk2b).
- Camk2a group activates Slc6a3.
- Drd1 activates Gnas/105991667 [GNAS].
- Gnas/105991667 [GNAS] activates Adcy5.
- Adcy5 activates 3',5'-Cyclic AMP.
- 3',5'-Cyclic AMP activates Prkacb/Prkaca.
- Prkacb/Prkaca activates Gria1 group, Grin1 group and Cacna1c/Cacna1d by phosphorylation.
- Ppp1r1b inhibits Ppp1cb/Ppp1ca/Ppp1cc.
- Ppp1cb/Ppp1ca/Ppp1cc inhibits Creb1 group by dephosphorylation.
- Calml3 group activates Ppp3ca group (Ppp3ca, Ppp3cb, Ppp3cc, Ppp3r1, Ppp3r2).
- Creb1 group induces expression of Fosb.
- Fosb represses expression of Fos.
- Fosb binds Sirt1 and Hdac1/Hdac2.
- Sirt1 represses expression of Fos.
- Hdac1/Hdac2 represses expression of Fos.

Genes
- Maoa (105996673): amine oxidase [flavin-containing] A [K00274; EC 1.4.3.4]
- Maob (105996676): amine oxidase [flavin-containing] B [K00274; EC 1.4.3.4]
- Th (105989150): tyrosine 3-monooxygenase isoform X1 [K00501; EC 1.14.16.2]
- Ddc (105991775): aromatic-L-amino-acid decarboxylase [K01593; EC 4.1.1.28, 4.1.1.105]
- Calml3 (105980475): calmodulin-like protein 3 [K02183]
- Calml5 (105980483): calmodulin-like protein 5 [K02183]
- Calml4 (105982262): calmodulin-like protein 4 isoform X1 [K02183]
- Calm1 (105984794): calmodulin [K02183]
- Calm2 (105986867): calmodulin [K02183]
- Calml6 (105997102): LOW QUALITY PROTEIN: calmodulin-like protein 6 [K02183]
- Calm3 (105998081): calmodulin [K02183]
- Prkca (106003156): protein kinase C alpha type [K02677; EC 2.7.11.13]
- Drd1 (105985495): dopamine receptor D1 [K04144]
- Prkacb (105987133): cAMP-dependent protein kinase catalytic subunit beta isoform X1 [K04345; EC 2.7.11.11]
- Prkaca (105999274): cAMP-dependent protein kinase catalytic subunit alpha [K04345; EC 2.7.11.11]
- Ppp3ca (105991204): serine/threonine-protein phosphatase 2B catalytic subunit alpha isoform [K04348; EC 3.1.3.16]
- Ppp3cb (105992663): serine/threonine-protein phosphatase 2B catalytic subunit beta isoform [K04348; EC 3.1.3.16]
- Ppp3cc (105999437): serine/threonine-protein phosphatase 2B catalytic subunit gamma isoform isoform X1 [K04348; EC 3.1.3.16]
- Atf4 (105992070): cyclic AMP-dependent transcription factor ATF-4 [K04374]
- Fos (105986734): proto-oncogene c-Fos [K04379]
- Atf2 (105995552): cyclic AMP-dependent transcription factor ATF-2 isoform X1 [K04450]
- Camk2d (105991220): calcium/calmodulin-dependent protein kinase type II subunit delta isoform X1 [K04515; EC 2.7.11.17]
- Camk2a (105992583): calcium/calmodulin-dependent protein kinase type II subunit alpha isoform X1 [K04515; EC 2.7.11.17]
- Camk2g (105992642): calcium/calmodulin-dependent protein kinase type II subunit gamma [K04515; EC 2.7.11.17]
- Camk2b (105998261): calcium/calmodulin-dependent protein kinase type II subunit beta [K04515; EC 2.7.11.17]
- Stx1a (105998479): syntaxin 1A [K04560]
- Gnas (105991666): guanine nucleotide-binding protein G(s) subunit alpha isoform X1 [K04632]
- 105991667: neuroendocrine secretory protein 55-like [K04632]
- Cacna1c (105991064): voltage-dependent L-type calcium channel subunit alpha-1C [K04850]
- Cacna1d (105996591): voltage-dependent L-type calcium channel subunit alpha-1D isoform X1 [K04851]
- Slc6a3 (105983816): solute carrier family 6 (neurotransmitter transporter, dopamine) member 3 [K05036]
- Gria1 (105999783): glutamate receptor 1 [K05197]
- Gria2 (105995906): glutamate receptor 2 [K05198]
- Gria3 (105986951): glutamate receptor 3 [K05199]
- Gria4 (105980593): glutamate receptor 4 [K05200]
- Grin1 (105995571): glutamate receptor ionotropic, NMDA 1 [K05208]
- Grin2a (105982031): glutamate receptor ionotropic, NMDA 2A [K05209]
- Grin2b (105992259): glutamate receptor ionotropic, NMDA 2B [K05210]
- Grin2c (106001451): glutamate receptor ionotropic, NMDA 2C [K05211]
- Grin3a (105990786): glutamate receptor ionotropic, NMDA 3A [K05213]
- Grin3b (105990321): glutamate receptor ionotropic, NMDA 3B [K05214]
- Camk4 (105988651): LOW QUALITY PROTEIN: calcium/calmodulin-dependent protein kinase type IV [K05869; EC 2.7.11.17]
- Creb1 (105980592): cyclic AMP-responsive element-binding protein 1 isoform X1 [K05870]
- Hdac1 (105988767): histone deacetylase 1 [K06067; EC 3.5.1.98]
- Hdac2 (105998184): histone deacetylase 2 isoform X1 [K06067; EC 3.5.1.98]
- Ppp3r1 (105990202): calcineurin subunit B type 1 [K06268]
- Ppp3r2 (105990787): calcineurin subunit B type 2 [K06268]
- Ppp1cb (105983690): serine/threonine-protein phosphatase PP1-beta catalytic subunit [K06269; EC 3.1.3.16]
- Ppp1ca (105989189): serine/threonine-protein phosphatase PP1-alpha catalytic subunit [K06269; EC 3.1.3.16]
- Ppp1cc (105990644): serine/threonine-protein phosphatase PP1-gamma catalytic subunit [K06269; EC 3.1.3.16]
- Adcy5 (105987907): adenylate cyclase type 5 [K08045; EC 4.6.1.1]
- Slc18a2 (105986707): MFS transporter, DHA1 family, solute carrier family 18 (vesicular amine transporter), member A1/2 [K08155]
- Slc18a1 (105992356): MFS transporter, DHA1 family, solute carrier family 18 (vesicular amine transporter), member A1/2 [K08155]
- Fosb (105998055): protein fosB isoform X1 [K09029]
- Creb5 (105991729): cyclic AMP-responsive element-binding protein 5 isoform X1 [K09047]
- Creb3l4 (105984920): cyclic AMP-responsive element-binding protein 3-like protein 4 [K09048]
- Creb3l2 (105989574): cyclic AMP-responsive element-binding protein 3-like protein 2 [K09048]
- Creb3l3 (105990397): cyclic AMP-responsive element-binding protein 3-like protein 3 [K09048]
- Creb3 (105993372): cyclic AMP-responsive element-binding protein 3 isoform X1 [K09048]
- Creb3l1 (105996036): cyclic AMP-responsive element-binding protein 3-like protein 1 [K09048]
- Atf6b (105999821): cyclic AMP-dependent transcription factor ATF-6 beta [K09049]
- Sirt1 (105986341): NAD-dependent protein deacetylase sirtuin-1 [K11411; EC 2.3.1.286]
- Ppp1r1b (106003011): protein phosphatase 1 regulatory subunit 1B [K15494]
- Pdyn (105981627): proenkephalin B (prodynorphin) [K15840]
- Arc (105992336): activity-regulated cytoskeleton-associated protein [K15867]
- Prkcb (105981822): protein kinase C beta type [K19662; EC 2.7.11.13]
- Prkcg (105994311): protein kinase C gamma type isoform X1 [K19663; EC 2.7.11.13]
